One subsystem of EMBL GEMs Pontibacillus chungwhensis BH030062, a genome-scale metabolic model of Pontibacillus chungwhensis BH030062: 19 reactions and 8 genes.
The model file names no subsystems; reactions are grouped by the subsystem or pathway that their identifiers have in BiGG, VMH, KEGG or MetaCyc, so a group may be only a fragment of its pathway.

1. Calcium / sodium antiporter (1:1)
   Calcium [cytosol] + Sodium [periplasm] ⇌ Sodium [cytosol] + Calcium [periplasm]
   Genes: WP_036781766.1

2. Cadmium (+2) transport in via permease (no H+)
   Cadmium [periplasm] → Cadmium [cytosol]
   Genes: WP_036785467.1 or WP_036786744.1

3. Chloride transport out via proton antiport (2:1) (periplasm)
   H+ [cytosol] + 2 Chloride [periplasm] → 2 Chloride [cytosol] + H+ [periplasm]

4. Cobalt transport in via permease (no H+)
   Co2+ [periplasm] → Co2+ [cytosol]
   Genes: WP_036785467.1 or WP_036786744.1

5. Cuprous Oxidase (Cu+1), EC 1.16.3
   4 Cu+ + 4 H+ + O2 → 4 Cu2+ + 2 H2O  (periplasm)
   Genes: WP_084599668.1

6. Copper transport in via permease (no H+)
   Cu2+ [periplasm] → Cu2+ [cytosol]
   Genes: WP_036785467.1 or WP_036786744.1

7. Iron (+2) transport in via permease (no H+)
   Fe2+ [periplasm] → Fe2+ [cytosol]
   Genes: WP_036785467.1 or WP_036786744.1

8. Fe-enterobactin transport via ABC system (periplasm), EC 3.6.3.34
   ATP [cytosol] + H2O [cytosol] + Fe-enterobactin [periplasm] → ADP [cytosol] + Fe-enterobactin [cytosol] + H+ [cytosol] + Phosphate [cytosol]

9. Fe-enterobactin reduction (Fe(III)-unloading)
   2 Fe-enterobactin + Reduced riboflavin → 2 Enterochelin + 2 Fe2+ + 2 H+ + Riboflavin  (cytosol)

10. Enterochelin transport (secretion periplasm)
   Enterochelin [periplasm] + H+ [periplasm] → H+ [cytosol] + Enterochelin [extracellular space]

11. Ferroxidase, EC 1.16.3.1
   4 Fe2+ + 4 H+ + O2 → 4 Fe3+ + 2 H2O  (periplasm)
   Genes: WP_084599668.1

12. Potassium transport out via proton antiport (periplasm)
   Potassium [cytosol] + H+ [periplasm] → H+ [cytosol] + Potassium [periplasm]
   Genes: WP_036787112.1

13. Magnesium (Mg+2) ABC transporter (ubtake, periplasm), EC 3.6.3.2
   ATP [cytosol] + H2O [cytosol] + Magnesium [periplasm] → ADP [cytosol] + H+ [cytosol] + Magnesium [cytosol] + Phosphate [cytosol]
   Genes: WP_084599762.1

14. Manganese transport in via permease (no H+)
   Mn2+ [periplasm] → Mn2+ [cytosol]
   Genes: WP_036785467.1 or WP_036786744.1

15. Sodium transport out via proton antiport (cytoplasm to periplasm)
   Sodium [cytosol] + H+ [periplasm] → H+ [cytosol] + Sodium [periplasm]
   Genes: WP_036780225.1 or WP_036781105.1 or WP_036787112.1

16. Ammonia reversible transport (periplasm)
   Ammonium [periplasm] ⇌ Ammonium [cytosol]
   Genes: none (spontaneous)

17. O2 transport via diffusion (periplasm)
   O2 [periplasm] ⇌ O2 [cytosol]
   Genes: none (spontaneous)

18. Sulfate transport in via proton symport (periplasm to cytoplasm)
   H+ [periplasm] + Sulfate [periplasm] → H+ [cytosol] + Sulfate [cytosol]

19. Zinc transport in via permease (no H+)
   Zinc [periplasm] → Zinc [cytosol]
   Genes: WP_036785467.1 or WP_036786744.1

Genes: WP_036781766.1, WP_036785467.1, WP_036786744.1, WP_084599668.1, WP_036787112.1, WP_084599762.1, WP_036780225.1, WP_036781105.1

Subsystem: Inorganic Ion Transport and Metabolism